Organism: Homo sapiens
Modification: phosphorylation
Evidence: text mining, prediction, high-throughput screens or automatic expansion of pathway diagrams; not curated as such by hand; the effect may be indirect

Proteins and sites reported downstream:
MSN: Thr558 [Sparser; PMID 22251897]

Upstream protein: OXA1L
Protein name: Mitochondrial inner membrane protein OXA1L